Starch biosynthesis in Juglans regia

Class: Glycan biosynthesis. Proteins placed by automatic annotation (unreviewed entries).

Member: glucose-1-phosphate adenylyltransferase (EC 2.7.7.27). Genes: LOC108981084 (A0A2I4DKM9), LOC108991357 (A0A2I4EP05), LOC109000742 (A0A2I4FNQ8), LOC109010468 (A0A2I4GSJ0), LOC109011804 (A0A2I4GXS2), LOC109020737 (A0A2I4HRN1)
  alpha-D-glucose 1-phosphate + ATP + H(+) = ADP-alpha-D-glucose + diphosphate [RHEA:12120]
Member: starch synthase (EC 2.4.1.21). Genes: LOC108982096 (A0A2I4DP48), LOC108985965 (A0A2I4E3N0), LOC108987498 (A0A2I4E9B4), LOC109006912 (A0A2I4GDB8), LOC109007577 (A0A2I4GG26), LOC109000940 (A0A6P9EKL0)
  [(1->4)-alpha-D-glucosyl](n) + ADP-alpha-D-glucose = [(1->4)-alpha-D-glucosyl](n+1) + ADP + H(+) [RHEA:18189]
Other members. Genes: LOC108984431 (A0A2I4DXR9), LOC108992643 (A0A2I4ETS1), LOC108993773 (A0A2I4EY57), LOC109002933 (A0A2I4FXN1), LOC108983418 (A0A6P9EK96), LOC108990696 (A0A6P9ERL3)
